MapMan bin: Protein modification > phosphorylation > TKL protein kinase superfamily > G-Lectin protein kinase families
Species: Eragrostis curvula
Database: MapMan bin assignment (PLAZA 5.0)
Identifier: 18.4.1.24
Parent bin: Protein modification > phosphorylation > TKL protein kinase superfamily
Child terms with annotated genes: Protein modification > phosphorylation > TKL protein kinase superfamily > G-Lectin protein kinase families > protein kinase (SD-1) (54); Protein modification > phosphorylation > TKL protein kinase superfamily > G-Lectin protein kinase families > protein kinase (SD-2) (10)

Protein modification > phosphorylation > TKL protein kinase superfamily > G-Lectin protein kinase families > protein kinase (SD-1) (54):
EJB05_02238, EJB05_11851, EJB05_11863, EJB05_11890, EJB05_16721, EJB05_24058, EJB05_24067, EJB05_24074, EJB05_24077, EJB05_24080, EJB05_29933, EJB05_31424, EJB05_33814, EJB05_36243, EJB05_36889, EJB05_39777, EJB05_39778, EJB05_39780, EJB05_39781, EJB05_39786, EJB05_39787, EJB05_39788, EJB05_39789, EJB05_39790, EJB05_39809,
EJB05_43034, EJB05_43821, EJB05_43822, EJB05_43823, EJB05_43824, EJB05_43825, EJB05_43826, EJB05_43828, EJB05_43837, EJB05_43845, EJB05_43848, EJB05_43850, EJB05_43856, EJB05_43858, EJB05_43859, EJB05_43861, EJB05_43865, EJB05_43867, EJB05_43870, EJB05_43871, EJB05_44833, EJB05_50462, EJB05_52778, EJB05_56581, EJB05_56583,
EJB05_56584, EJB05_56585, EJB05_57109, EJB05_57381

Protein modification > phosphorylation > TKL protein kinase superfamily > G-Lectin protein kinase families > protein kinase (SD-2) (10):
EJB05_32981 EJB05_46041 EJB05_46040 EJB05_06075 EJB05_51297 EJB05_35287 EJB05_32893 EJB05_44908 EJB05_20197 EJB05_06076
